L-methionine biosynthesis via salvage pathway in Actinomadura meyerae

Class: Amino-acid biosynthesis. Proteins placed by automatic annotation (unreviewed entries).

Sub-pathway: S-methyl-5-thio-alpha-D-ribose 1-phosphate from S-methyl-5'-thioadenosine (phosphorylase route)
Step 1 of 1: S-methyl-5'-thioadenosine phosphorylase (EC 2.4.2.28). Genes: mtnP (SAMN05443665_101520, A0A239JI05)
  S-methyl-5'-thioadenosine + phosphate = 5-(methylsulfanyl)-alpha-D-ribose 1-phosphate + adenine [RHEA:11852]

Sub-pathway: L-methionine from S-methyl-5-thio-alpha-D-ribose 1-phosphate
Step 1 of 6: S-methyl-5-thioribose-1-phosphate isomerase (EC 5.3.1.23). Genes: mtnA (SAMN05443665_1004158, A0A239EPQ5)
  5-(methylsulfanyl)-alpha-D-ribose 1-phosphate = 5-(methylsulfanyl)-D-ribulose 1-phosphate [RHEA:19989]
